# Protein biosynthesis > translation initiation

Organism: Actinidia chinensis
Source: MapMan bin assignment (PLAZA 5.0)

Protein biosynthesis > translation initiation > Pre-Initiation Complex (PIC) module (62):
- Actinidia00007
- Actinidia00117
- Actinidia00662
- Actinidia00970
- Actinidia01599
- Actinidia02810
- Actinidia02914
- Actinidia03285
- Actinidia03821
- Actinidia03822
- Actinidia04538
- Actinidia04711
- Actinidia05056
- Actinidia05094
- Actinidia05533
- Actinidia05643
- Actinidia06802
- Actinidia06816
- Actinidia06848
- Actinidia09922
- Actinidia10095
- Actinidia11286
- Actinidia11303
- Actinidia11498
- Actinidia11839
- Actinidia13314
- Actinidia13922
- Actinidia14292
- Actinidia16258
- Actinidia16555
- Actinidia17178
- Actinidia17296
- Actinidia17593
- Actinidia17618
- Actinidia17671
- Actinidia19460
- Actinidia21508
- Actinidia21606
- Actinidia22187
- Actinidia23044
- Actinidia23834
- Actinidia25725
- Actinidia26257
- Actinidia26290
- Actinidia26494
- Actinidia28791
- Actinidia29024
- Actinidia29380
- Actinidia29683
- Actinidia30258
- Actinidia30514
- Actinidia30923
- Actinidia31228
- Actinidia32962
- Actinidia33960
- Actinidia34431
- Actinidia34500
- Actinidia35073
- Actinidia35924
- Actinidia36354
- Actinidia39617
- Actinidia39916

Protein biosynthesis > translation initiation > mRNA loading (26):
Actinidia31305, Actinidia38314, Actinidia23562, Actinidia12633, Actinidia21726, Actinidia22647, Actinidia15617, Actinidia05784, Actinidia17761, Actinidia14726, Actinidia39096, Actinidia21620, Actinidia21619, Actinidia31306, Actinidia20834, Actinidia39924, Actinidia32115, Actinidia01093, Actinidia38610, Actinidia01358, Actinidia38066, Actinidia16755, Actinidia32468, Actinidia01229, Actinidia08128,
Actinidia22078

Protein biosynthesis > translation initiation > eIF2A-eIF5B initiator tRNA carrier complex (2):
- Actinidia10656
- Actinidia28982

Identifier: 17.4
Parent bin: Protein biosynthesis
Child terms with annotated genes: Protein biosynthesis > translation initiation > Pre-Initiation Complex (PIC) module (62); Protein biosynthesis > translation initiation > mRNA loading (26); Protein biosynthesis > translation initiation > eIF2A-eIF5B initiator tRNA carrier complex (2)
